Gluconeogenesis in Woeseia oceani XK5

Genome GCF_001677435.1 (Gammaproteobacteria); 3 of 6 orthologous groups present.

- PpsA, Phosphoenolpyruvate synthase/pyruvate phosphate dikinase (COG0574; EC 2.7.9.1;EC 2.7.9.2): BA177_RS10385 (WP_082990031.1, 787 aa), BA177_RS10495 (WP_068616046.1, 962 aa)
- PckG, Phosphoenolpyruvate carboxykinase, GTP-dependent (COG1274; EC 4.1.1.32): BA177_RS07215 (WP_068614815.1, 583 aa)
- SuhB, Archaeal fructose-1,6-bisphosphatase (COG0483; EC 3.1.3.11): BA177_RS03310 (WP_068612814.1, 264 aa), BA177_RS05935 (WP_068614133.1, 267 aa)
Not found in this genome: PckA (COG1866), Fbp (COG0158), FbpC (COG3855)
